Glycogen biosynthesis in Sulfurimonas autotrophica DSM 16294

Class: Glycan biosynthesis. Proteins placed by automatic annotation (unreviewed entries).

Member: starch synthase (EC 2.4.1.21). Genes: glgA (Saut_0476, E0UP61), glgA (Saut_0478, E0UP63)
  [(1->4)-alpha-D-glucosyl](n) + ADP-alpha-D-glucose = [(1->4)-alpha-D-glucosyl](n+1) + ADP + H(+) [RHEA:18189]
Other members. Genes: glgB (Saut_0479, E0UP64)
